Lipoprotein biosynthesis (signal peptide cleavage) in Rhodanobacter glycinis

Class: Protein modification. Proteins placed by automatic annotation (unreviewed entries).

Other members. Genes: lspA (SAMN05192579_101162, A0A1I3XUE2), lspA (EAH88_06275, A0A502CAR3)
